Pyridoxal 5'-phosphate salvage in Thioflexithrix psekupsensis

Class: Cofactor metabolism. Proteins placed by automatic annotation (unreviewed entries).

Sub-pathway: pyridoxal 5'-phosphate from pyridoxine 5'-phosphate
Step 1 of 1: pyridoxal 5'-phosphate synthase (EC 1.4.3.5). Genes: pdxH (TPSD3_05455, A0A251X790)
  pyridoxine 5'-phosphate + O2 = pyridoxal 5'-phosphate + H2O2 [RHEA:15149]
  pyridoxamine 5'-phosphate + O2 + H2O = pyridoxal 5'-phosphate + H2O2 + NH4(+) [RHEA:15817]
